D-alanine biosynthesis in Streptococcus symci

Class: Amino-acid biosynthesis. Proteins placed by automatic annotation (unreviewed entries).

Sub-pathway: D-alanine from L-alanine
Step 1 of 1: alanine racemase (EC 5.1.1.1). Genes: FJN11_10600 (A0A501P7W4)
  L-alanine = D-alanine [RHEA:20249]
